# Pantothenate and CoA biosynthesis - Argiope bruennichi (wasp spider)
KEGG pathway abru00770
Organism: Argiope bruennichi (wasp spider) (Eukaryotes > Animals > other Arthropods > Chelicerates)
Genes are placed on KEGG's reference pathway by orthology. The organism may not use every step.
Class: Metabolism > Metabolism of cofactors and vitamins

Coenzyme A biosynthesis, pantothenate => CoA (module M00120, complete in this genome):
Step 1: Pantothenate => D-4'-Phosphopantothenate. ATP + Pantothenate <=> ADP + D-4'-Phosphopantothenate (R03018, EC 2.7.1.33). Catalysed by type II pantothenate kinase: 129967015, 129958785.
Step 2: D-4'-Phosphopantothenate => (R)-4'-Phosphopantothenoyl-L-cysteine. ATP + D-4'-Phosphopantothenate + L-Cysteine <=> AMP + Diphosphate + (R)-4'-Phosphopantothenoyl-L-cysteine (R04230, EC 6.3.2.51). Catalysed by phosphopantothenate---cysteine ligase (ATP): Ppcs (129983973).
Step 3: (R)-4'-Phosphopantothenoyl-L-cysteine => Pantetheine 4'-phosphate. (R)-4'-Phosphopantothenoyl-L-cysteine <=> Pantetheine 4'-phosphate + CO2 (R03269, EC 4.1.1.36). Catalysed by phosphopantothenoylcysteine decarboxylase: Ppcdc (129976555).
Step 4: Pantetheine 4'-phosphate <=> Dephospho-CoA. ATP + Pantetheine 4'-phosphate <=> Diphosphate + Dephospho-CoA (R03035, EC 2.7.7.3). Catalysed by phosphopantetheine adenylyltransferase / dephospho-CoA kinase: Ppat-Dpck (129965519).
Step 5: Dephospho-CoA => CoA. ATP + Dephospho-CoA <=> ADP + CoA (R00130, EC 2.7.1.24). Catalysed by phosphopantetheine adenylyltransferase / dephospho-CoA kinase: Ppat-Dpck.

Pyrimidine degradation, uracil => beta-alanine, thymine => 3-aminoisobutanoate (module M00046, complete in this genome):
Step 1: Uracil <=> 5,6-Dihydrouracil. 5,6-Dihydrouracil + NADP+ <=> Uracil + NADPH + H+ (R00978, EC 1.3.1.2). Catalysed by dihydropyrimidine dehydrogenase (NADP+): su(r) (129969332).
Step 2: 5,6-Dihydrouracil => 3-Ureidopropionate. 5,6-Dihydrouracil + H2O <=> 3-Ureidopropionate (R02269, EC 3.5.2.2). Catalysed by dihydropyrimidinase: CRMP (129958386).
Step 3: 3-Ureidopropionate => beta-Alanine. 3-Ureidopropionate + H2O <=> beta-Alanine + CO2 + Ammonia (R00905, EC 3.5.1.6). Catalysed by beta-ureidopropionase: 129984496.
Step 4: New starting compound: Thymine => (R)-5,6-Dihydrothymine. (R)-5,6-Dihydrothymine + NADP+ <=> Thymine + NADPH + H+ (R01415, EC 1.3.1.2). Catalysed by dihydropyrimidine dehydrogenase (NADP+): su(r).
Step 5: (R)-5,6-Dihydrothymine => (R)-3-Ureidoisobutyrate. (R)-5,6-Dihydrothymine + H2O <=> (R)-3-Ureidoisobutyrate (R03055, EC 3.5.2.2). Catalysed by dihydropyrimidinase: CRMP.
Step 6: (R)-3-Ureidoisobutyrate => (R)-3-Amino-2-methylpropanoate. (R)-3-Ureidoisobutyrate + H2O <=> (R)-3-Amino-2-methylpropanoate + CO2 + Ammonia (R04666, EC 3.5.1.6). Catalysed by beta-ureidopropionase: 129984496.

Further reactions:
- L-Valine <=> 3-Methyl-2-oxobutanoic acid. L-Valine + 2-Oxoglutarate <=> 3-Methyl-2-oxobutanoic acid + L-Glutamate (R01214, EC 2.6.1.42). Catalysed by branched-chain amino acid aminotransferase: Bcat (129960732), 129961585.
- L-Aspartate => beta-Alanine. L-Aspartate <=> beta-Alanine + CO2 (R00489, EC 4.1.1.11). Catalysed by sulfinoalanine decarboxylase / aspartate 1-decarboxylase: 129958551.
- 3-Aminopropanal => beta-Alanine. 3-Aminopropanal + NAD+ + H2O <=> beta-Alanine + NADH + H+ (R00904, EC 1.2.1.3). Catalysed by aldehyde dehydrogenase (NAD+): 129966167, 129963712, 129964992.
- Pantetheine 4'-phosphate <=> Dephospho-CoA. Dephospho-CoA + H2O <=> Pantetheine 4'-phosphate + AMP (R03036, EC 3.6.1.9). Catalysed by ectonucleotide pyrophosphatase/phosphodiesterase family member 1/3: 129966482, 129963351.
- CoA + Apo-[acyl-carrier protein] => Acyl-carrier protein + Adenosine 3',5'-bisphosphate. CoA + Apo-[acyl-carrier protein] <=> Adenosine 3',5'-bisphosphate + Acyl-carrier protein (R01625, EC 2.7.8.-). Catalysed by 4'-phosphopantetheinyl transferase: 129968795.
- Pantetheine => Pantetheine 4'-phosphate. ATP + Pantetheine <=> ADP + Pantetheine 4'-phosphate (R02971, EC 2.7.1.33). Catalysed by type II pantothenate kinase: 129967015, 129958785.
- Pantetheine => Pantothenate. Pantetheine + H2O <=> Pantothenate + Cysteamine (R02973, EC 3.5.1.92). Catalysed by pantetheine hydrolase: 129972662, 129961103, 129963782, 129964020, 129964039, 129964205.
- N-((R)-Pantothenoyl)-L-cysteine => (R)-4'-Phosphopantothenoyl-L-cysteine. ATP + N-((R)-Pantothenoyl)-L-cysteine <=> ADP + (R)-4'-Phosphopantothenoyl-L-cysteine (R04391, EC 2.7.1.33). Catalysed by type II pantothenate kinase: 129967015, 129958785.

Modules complete in this genome:
- Pyrimidine degradation, uracil => beta-alanine, thymine => 3-aminoisobutanoate (M00046)
- Coenzyme A biosynthesis, pantothenate => CoA (M00120)
